MapMan bin: RNA processing > organelle machinery > RNA modification > C-to-U RNA editing > PPR-type RNA editing factor activities > RNA editing factor (PGN)
Species: Saccharum spontaneum
Database: MapMan bin assignment (PLAZA 5.0)
Identifier: 16.11.3.3.4.64
Parent bin: RNA processing > organelle machinery > RNA modification > C-to-U RNA editing > PPR-type RNA editing factor activities

Genes assigned to this bin (2):
- Sspon.03G0015680-1A
- Sspon.03G0015680-2C
